Inositol phosphate metabolism - Microbulbifer thermotolerans
KEGG pathway mthd00562
Organism: Microbulbifer thermotolerans (Prokaryotes > Bacteria > other Gammaproteobacteria > Microbulbifer)
Projected from a reference pathway through KEGG orthologs, so not all of it need apply to this organism.
Class: Metabolism > Carbohydrate metabolism

[Reactions]
1D-myo-Inositol 3-phosphate => myo-Inositol. 1D-myo-Inositol 3-phosphate + H2O <=> myo-Inositol + Orthophosphate (R01187, EC 3.1.3.25). Catalysed by myo-inositol-1(or 4)-monophosphatase: A3224_11450.
Inositol 1-phosphate => myo-Inositol. Inositol 1-phosphate + H2O <=> myo-Inositol + Orthophosphate (R01185, EC 3.1.3.25). Catalysed by myo-inositol-1(or 4)-monophosphatase: A3224_11450.
3-Oxopropanoate => Acetyl-CoA. 3-Oxopropanoate + CoA + NAD+ <=> Acetyl-CoA + CO2 + NADH + H+ (R00705, EC 1.2.1.18, 1.2.1.27). Catalysed by malonate-semialdehyde dehydrogenase (acetylating) / methylmalonate-semialdehyde dehydrogenase: A3224_13805, A3224_09685.
3-Oxopropanoate => Acetyl-CoA. 3-Oxopropanoate + CoA + NADP+ <=> Acetyl-CoA + CO2 + NADPH + H+ (R00706, EC 1.2.1.18). Catalysed by malonate-semialdehyde dehydrogenase (acetylating) / methylmalonate-semialdehyde dehydrogenase: A3224_13805, A3224_09685.
Glycerone phosphate => D-Glyceraldehyde 3-phosphate. D-Glyceraldehyde 3-phosphate <=> Glycerone phosphate (R01015, EC 5.3.1.1). Catalysed by triosephosphate isomerase (TIM): A3224_03815.
1D-myo-Inositol 3-phosphate => CDP-1L-myo-inositol. CTP + 1D-myo-Inositol 3-phosphate <=> Diphosphate + CDP-1L-myo-inositol (R09669, EC 2.7.7.74). Catalysed by 1L-myo-inositol 1-phosphate cytidylyltransferase / CDP-L-myo-inositol myo-inositolphosphotransferase: A3224_07290.
CDP-1L-myo-inositol + 1D-myo-Inositol 3-phosphate => Bis(1L-myo-inositol)-3,1'-phosphate 1-phosphate. CDP-1L-myo-inositol + 1D-myo-Inositol 3-phosphate <=> CMP + Bis(1L-myo-inositol)-3,1'-phosphate 1-phosphate (R09670, EC 2.7.8.34). Catalysed by 1L-myo-inositol 1-phosphate cytidylyltransferase / CDP-L-myo-inositol myo-inositolphosphotransferase: A3224_07290.
myo-Inositol 4-phosphate => myo-Inositol. myo-Inositol 4-phosphate + H2O <=> myo-Inositol + Orthophosphate (R01186, EC 3.1.3.25). Catalysed by myo-inositol-1(or 4)-monophosphatase: A3224_11450.
Phytic acid => D-myo-Inositol 1,2,4,5,6-pentakisphosphate. Phytic acid + H2O <=> D-myo-Inositol 1,2,4,5,6-pentakisphosphate + Orthophosphate (R03371, EC 3.1.3.8). Catalysed by 3-phytase: A3224_12830.
D-Glucose 6-phosphate <=> 1D-myo-Inositol 3-phosphate (R07324, EC 5.5.1.4). Catalysed by myo-inositol-1-phosphate synthase: A3224_07295.
